Reactions with no subsystem in Aliivibrio sp. (part 3 of 3)
Subsystem of Aliivibrio_sp__A37_bc81__testmultiplegenomes_RAST_fbamodel_SEED_model (TheMEMOLab/SalmonMicrobialGenomeAtlas_SMGA), a genome-scale metabolic model of Aliivibrio sp.. It holds 318 reactions and 239 genes.

211. Undecaprenyl-diphospho-N-acetylmuramoyl-(N-acetylglucosamine)-, EC 6.3.1.2
   ATP + NH3 + Undecaprenyl-diphospho-N-acetylmuramoyl-(N-acetylglucosamine)-L-alanyl-D-glutamyl-L-lysyl-D-alanyl-D-alanine → ADP + Phosphate + H+ + Undecaprenyl-diphospho-N-acetylmuramoyl-(N-acetylglucosamine)-L-alanyl-D-glutaminyl-L-lysyl-D-alanyl-D-alanine  (cytosol_0)
   Genes: Aliivibrio_sp._A37_bc81__testmultiplegenomes.RAST.CDS.2146

212. 11-methyl-3-hydroxy-dodecanoyl-ACP hydro-lyase, EC 4.2.1.0
   11-methyl-3-hydroxy-dodecanoyl-ACP ⇌ H2O + 11-methyl-trans-dodec-2-enoyl-ACP  (cytosol_0)
   Genes: Aliivibrio_sp._A37_bc81__testmultiplegenomes.RAST.CDS.704 or Aliivibrio_sp._A37_bc81__testmultiplegenomes.RAST.CDS.1460

213. 6-methyl-3-hydroxy-octanoyl-ACP hydro-lyase, EC 4.2.1.0
   6-methyl-3-hydroxy-octanoyl-ACP ⇌ H2O + 6-methyl-trans-oct-2-enoyl-ACP  (cytosol_0)
   Genes: Aliivibrio_sp._A37_bc81__testmultiplegenomes.RAST.CDS.704

214. RNA transcription
   → RNA transcription  (cytosol_0)
   Genes: (Aliivibrio_sp._A37_bc81__testmultiplegenomes.RAST.CDS.1892 or Aliivibrio_sp._A37_bc81__testmultiplegenomes.RAST.CDS.1893) and Aliivibrio_sp._A37_bc81__testmultiplegenomes.RAST.CDS.2552 and Aliivibrio_sp._A37_bc81__testmultiplegenomes.RAST.CDS.2047 and Aliivibrio_sp._A37_bc81__testmultiplegenomes.RAST.CDS.1733 and Aliivibrio_sp._A37_bc81__testmultiplegenomes.RAST.CDS.1191 and Aliivibrio_sp._A37_bc81__testmultiplegenomes.RAST.CDS.2311 and Aliivibrio_sp._A37_bc81__testmultiplegenomes.RAST.CDS.1571 and (Aliivibrio_sp._A37_bc81__testmultiplegenomes.RAST.CDS.1893 or Aliivibrio_sp._A37_bc81__testmultiplegenomes.RAST.CDS.1892)

215. 3-hydroxyacyl-[acyl-carrier-protein] dehydratase (n-C12:1), EC 4.2.1.61
   (R)-3-hydroxy-cis-dodec-5-enoyl-[acyl-carrier protein] ⇌ H2O + trans-3-cis-5-dodecenoyl-[acyl-carrier protein]  (cytosol_0)
   Genes: Aliivibrio_sp._A37_bc81__testmultiplegenomes.RAST.CDS.704 or Aliivibrio_sp._A37_bc81__testmultiplegenomes.RAST.CDS.1460

216. murein D,D-carboxypeptidase (murein5p4p) (periplasm), EC 3.4.16.4
   H2O + two linked disacharide pentapeptide and tetrapeptide murein units (uncrosslinked, middle of chain) ⇌ D-Alanine + two linked disacharide tetrapeptide murein units (uncrosslinked, middle of chain)  (cytosol_0)
   Genes: Aliivibrio_sp._A37_bc81__testmultiplegenomes.RAST.CDS.130 or Aliivibrio_sp._A37_bc81__testmultiplegenomes.RAST.CDS.2542

217. murein D,D-carboxypeptidase (murein5px4p) (periplasm), EC 3.4.16.4
   H2O + two disacharide linked murein units, pentapeptide crosslinked tetrapeptide (A2pm->D-ala) (middle of chain) ⇌ D-Alanine + two disacharide linked murein units, tetrapeptide corsslinked tetrapeptide (A2pm->D-ala) (middle of chain)  (cytosol_0)
   Genes: Aliivibrio_sp._A37_bc81__testmultiplegenomes.RAST.CDS.2542 or Aliivibrio_sp._A37_bc81__testmultiplegenomes.RAST.CDS.130

218. 3-hydroxyacyl-[acyl-carrier-protein] dehydratase (n-C18:1), EC 4.2.1.61
   (R)-3-hydroxy-cis-vacc-11-enoyl-[acyl-carrier protein] ⇌ H2O + trans-3-cis-11-vacceoyl-[acyl-carrier protein]  (cytosol_0)
   Genes: Aliivibrio_sp._A37_bc81__testmultiplegenomes.RAST.CDS.704

219. 14-methyl-3-hydroxy-hexa-decanoyl-ACP hydro-lyase, EC 4.2.1.0
   14-methyl-3-hydroxy-hexa-decanoyl-ACP ⇌ H2O + 14-methyl-trans-hexa-dec-2-enoyl-ACP  (cytosol_0)
   Genes: Aliivibrio_sp._A37_bc81__testmultiplegenomes.RAST.CDS.1460 or Aliivibrio_sp._A37_bc81__testmultiplegenomes.RAST.CDS.704

220. aldehyde dehydrogenase (aminoacetaldehyde, NAD)
   H2O + NAD + Aminoacetaldehyde → NADH + Glycine + 2 H+  (cytosol_0)
   Genes: Aliivibrio_sp._A37_bc81__testmultiplegenomes.RAST.CDS.1169

221. Acetyl-CoA:maltose O-acetyltransferase, EC 2.3.1.79
   Acetyl-CoA + Maltose → CoA + Acetyl-maltose  (cytosol_0)
   Genes: Aliivibrio_sp._A37_bc81__testmultiplegenomes.RAST.CDS.767

222. aminopeptidase, EC 3.4.13.18
   H2O + Ala-Leu → L-Alanine + L-Leucine  (cytosol_0)
   Genes: Aliivibrio_sp._A37_bc81__testmultiplegenomes.RAST.CDS.1472 or Aliivibrio_sp._A37_bc81__testmultiplegenomes.RAST.CDS.694 or Aliivibrio_sp._A37_bc81__testmultiplegenomes.RAST.CDS.2467 or Aliivibrio_sp._A37_bc81__testmultiplegenomes.RAST.CDS.2688

223. 15-methyl-3-hydroxy-hexa-decanoyl-ACP hydro-lyase, EC 4.2.1.0
   15-methyl-3-hydroxy-hexa-decanoyl-ACP ⇌ H2O + 15-methyl-trans-hexa-dec-2-enoyl-ACP  (cytosol_0)
   Genes: Aliivibrio_sp._A37_bc81__testmultiplegenomes.RAST.CDS.704 or Aliivibrio_sp._A37_bc81__testmultiplegenomes.RAST.CDS.1460

224. FACOAL170(anteiso), EC 6.2.1.3
   ATP + CoA + fa12 → PPi + AMP + fa12coa  (cytosol_0)
   Genes: Aliivibrio_sp._A37_bc81__testmultiplegenomes.RAST.CDS.1198 or Aliivibrio_sp._A37_bc81__testmultiplegenomes.RAST.CDS.1736 or Aliivibrio_sp._A37_bc81__testmultiplegenomes.RAST.CDS.1745 or Aliivibrio_sp._A37_bc81__testmultiplegenomes.RAST.CDS.2601

225. Protein biosynthesis
   → Protein biosynthesis  (cytosol_0)
   Genes: ((Aliivibrio_sp._A37_bc81__testmultiplegenomes.RAST.CDS.50 or Aliivibrio_sp._A37_bc81__testmultiplegenomes.RAST.CDS.2307) and Aliivibrio_sp._A37_bc81__testmultiplegenomes.RAST.CDS.1395 and Aliivibrio_sp._A37_bc81__testmultiplegenomes.RAST.CDS.352 and Aliivibrio_sp._A37_bc81__testmultiplegenomes.RAST.CDS.2282 and (Aliivibrio_sp._A37_bc81__testmultiplegenomes.RAST.CDS.1754 or Aliivibrio_sp._A37_bc81__testmultiplegenomes.RAST.CDS.49) and Aliivibrio_sp._A37_bc81__testmultiplegenomes.RAST.CDS.2619 and Aliivibrio_sp._A37_bc81__testmultiplegenomes.RAST.CDS.2175 and Aliivibrio_sp._A37_bc81__testmultiplegenomes.RAST.CDS.2010 and Aliivibrio_sp._A37_bc81__testmultiplegenomes.RAST.CDS.2310 and Aliivibrio_sp._A37_bc81__testmultiplegenomes.RAST.CDS.2295 and Aliivibrio_sp._A37_bc81__testmultiplegenomes.RAST.CDS.2296 and Aliivibrio_sp._A37_bc81__testmultiplegenomes.RAST.CDS.1793 and Aliivibrio_sp._A37_bc81__testmultiplegenomes.RAST.CDS.1242 and Aliivibrio_sp._A37_bc81__testmultiplegenomes.RAST.CDS.1252 and Aliivibrio_sp._A37_bc81__testmultiplegenomes.RAST.CDS.2301 and Aliivibrio_sp._A37_bc81__testmultiplegenomes.RAST.CDS.2535 and Aliivibrio_sp._A37_bc81__testmultiplegenomes.RAST.CDS.307 and Aliivibrio_sp._A37_bc81__testmultiplegenomes.RAST.CDS.2293 and Aliivibrio_sp._A37_bc81__testmultiplegenomes.RAST.CDS.2532 and Aliivibrio_sp._A37_bc81__testmultiplegenomes.RAST.CDS.2290 and Aliivibrio_sp._A37_bc81__testmultiplegenomes.RAST.CDS.2285 and Aliivibrio_sp._A37_bc81__testmultiplegenomes.RAST.CDS.2298 and Aliivibrio_sp._A37_bc81__testmultiplegenomes.RAST.CDS.2299 and Aliivibrio_sp._A37_bc81__testmultiplegenomes.RAST.CDS.2556 and Aliivibrio_sp._A37_bc81__testmultiplegenomes.RAST.CDS.2292 and Aliivibrio_sp._A37_bc81__testmultiplegenomes.RAST.CDS.1795 and Aliivibrio_sp._A37_bc81__testmultiplegenomes.RAST.CDS.2312 and Aliivibrio_sp._A37_bc81__testmultiplegenomes.RAST.CDS.1703 and Aliivibrio_sp._A37_bc81__testmultiplegenomes.RAST.CDS.2174 and Aliivibrio_sp._A37_bc81__testmultiplegenomes.RAST.CDS.2286 and Aliivibrio_sp._A37_bc81__testmultiplegenomes.RAST.CDS.641 and Aliivibrio_sp._A37_bc81__testmultiplegenomes.RAST.CDS.626 and Aliivibrio_sp._A37_bc81__testmultiplegenomes.RAST.CDS.627 and Aliivibrio_sp._A37_bc81__testmultiplegenomes.RAST.CDS.2048 and Aliivibrio_sp._A37_bc81__testmultiplegenomes.RAST.CDS.2281 and Aliivibrio_sp._A37_bc81__testmultiplegenomes.RAST.CDS.2506 and Aliivibrio_sp._A37_bc81__testmultiplegenomes.RAST.CDS.2304 and Aliivibrio_sp._A37_bc81__testmultiplegenomes.RAST.CDS.624 and Aliivibrio_sp._A37_bc81__testmultiplegenomes.RAST.CDS.1471 and Aliivibrio_sp._A37_bc81__testmultiplegenomes.RAST.CDS.2291 and Aliivibrio_sp._A37_bc81__testmultiplegenomes.RAST.CDS.2605 and Aliivibrio_sp._A37_bc81__testmultiplegenomes.RAST.CDS.2297 and Aliivibrio_sp._A37_bc81__testmultiplegenomes.RAST.CDS.2622 and Aliivibrio_sp._A37_bc81__testmultiplegenomes.RAST.CDS.2694 and Aliivibrio_sp._A37_bc81__testmultiplegenomes.RAST.CDS.2060 and Aliivibrio_sp._A37_bc81__testmultiplegenomes.RAST.CDS.2059 and Aliivibrio_sp._A37_bc81__testmultiplegenomes.RAST.CDS.2308 and Aliivibrio_sp._A37_bc81__testmultiplegenomes.RAST.CDS.2294 and Aliivibrio_sp._A37_bc81__testmultiplegenomes.RAST.CDS.2309 and Aliivibrio_sp._A37_bc81__testmultiplegenomes.RAST.CDS.2465 and Aliivibrio_sp._A37_bc81__testmultiplegenomes.RAST.CDS.2300 and Aliivibrio_sp._A37_bc81__testmultiplegenomes.RAST.CDS.1702 and Aliivibrio_sp._A37_bc81__testmultiplegenomes.RAST.CDS.1084 and Aliivibrio_sp._A37_bc81__testmultiplegenomes.RAST.CDS.138 and Aliivibrio_sp._A37_bc81__testmultiplegenomes.RAST.CDS.2305 and Aliivibrio_sp._A37_bc81__testmultiplegenomes.RAST.CDS.1896 and Aliivibrio_sp._A37_bc81__testmultiplegenomes.RAST.CDS.575 and Aliivibrio_sp._A37_bc81__testmultiplegenomes.RAST.CDS.1768 and Aliivibrio_sp._A37_bc81__testmultiplegenomes.RAST.CDS.2302 and Aliivibrio_sp._A37_bc81__testmultiplegenomes.RAST.CDS.2288 and Aliivibrio_sp._A37_bc81__testmultiplegenomes.RAST.CDS.1895 and Aliivibrio_sp._A37_bc81__testmultiplegenomes.RAST.CDS.223 and Aliivibrio_sp._A37_bc81__testmultiplegenomes.RAST.CDS.2289 and Aliivibrio_sp._A37_bc81__testmultiplegenomes.RAST.CDS.2328 and Aliivibrio_sp._A37_bc81__testmultiplegenomes.RAST.CDS.1792 and Aliivibrio_sp._A37_bc81__testmultiplegenomes.RAST.CDS.2287 and Aliivibrio_sp._A37_bc81__testmultiplegenomes.RAST.CDS.1223 and Aliivibrio_sp._A37_bc81__testmultiplegenomes.RAST.CDS.640 and Aliivibrio_sp._A37_bc81__testmultiplegenomes.RAST.CDS.2327 and Aliivibrio_sp._A37_bc81__testmultiplegenomes.RAST.CDS.1730 and Aliivibrio_sp._A37_bc81__testmultiplegenomes.RAST.CDS.2303) or Aliivibrio_sp._A37_bc81__testmultiplegenomes.RAST.CDS.1454 or Aliivibrio_sp._A37_bc81__testmultiplegenomes.RAST.CDS.247 or Aliivibrio_sp._A37_bc81__testmultiplegenomes.RAST.CDS.1897 or Aliivibrio_sp._A37_bc81__testmultiplegenomes.RAST.CDS.1894

226. fatty-acid-CoA thioesterase (tetradecenoate)
   H2O + Tetradecenoyl-CoA → CoA + 2 H+ + tetradecenoate  (cytosol_0)
   Genes: Aliivibrio_sp._A37_bc81__testmultiplegenomes.RAST.CDS.1053

227. 3-hydroxyacyl-[acyl-carrier-protein] dehydratase (n-C16:1), EC 4.2.1.61
   (R)-3-hydroxy-cis-palm-9-eoyl-[acyl-carrier protein] ⇌ H2O + trans-3-cis-9-palmitoleoyl-[acyl-carrier protein]  (cytosol_0)
   Genes: Aliivibrio_sp._A37_bc81__testmultiplegenomes.RAST.CDS.704

228. dTDP-6-deoxy-L-mannose:NADP+ 4-oxidoreductase, EC 1.1.1.133
   NADP + GDP-L-rhamnose ⇌ NADPH + H+ + GDP-4-oxo-L-rhamnose  (cytosol_0)
   Genes: Aliivibrio_sp._A37_bc81__testmultiplegenomes.RAST.CDS.2217

229. aldehyde dehydrogenase (glyoxylate, NAD)
   H2O + NAD + Glyoxalate ⇌ NADH + 2 H+ + Oxalate  (cytosol_0)
   Genes: Aliivibrio_sp._A37_bc81__testmultiplegenomes.RAST.CDS.1169

230. N-Acetyl-D-glucosamine(anhydrous)N-Acetylmuramyl-tripeptide amidase
   H2O + N-Acetyl-D-glucosamine(anhydrous)N-Acetylmuramyl-tripeptide ⇌ L-alanine-D-glutamate-meso-2,6-diaminoheptanedioate + N-Acetyl-D-glucosamine(anhydrous)N-Acetylmuramic acid  (cytosol_0)
   Genes: Aliivibrio_sp._A37_bc81__testmultiplegenomes.RAST.CDS.1666 or Aliivibrio_sp._A37_bc81__testmultiplegenomes.RAST.CDS.1809

231. anhydrous-N-Acetylmuramyl-tripeptide amidase
   H2O + 1,6-anhydrous-N-Acetylmuramyl-tripeptide ⇌ L-alanine-D-glutamate-meso-2,6-diaminoheptanedioate + 1,6-anhydrous-N-Acetylmuramate  (cytosol_0)
   Genes: Aliivibrio_sp._A37_bc81__testmultiplegenomes.RAST.CDS.1666 or Aliivibrio_sp._A37_bc81__testmultiplegenomes.RAST.CDS.1809

232. 1,6-anhydrous-N-Acetylmuramate kinase
   H2O + ATP + 1,6-anhydrous-N-Acetylmuramate → ADP + MurNAc 6-phosphate  (cytosol_0)
   Genes: Aliivibrio_sp._A37_bc81__testmultiplegenomes.RAST.CDS.2982

233. anhydrous-N-Acetylmuramyl-tetrapeptide amidase
   H2O + 1,6-anhydrous-N-Acetylmuramyl-tetrapeptide ⇌ L-alanine-D-glutamate-meso-2,6-diaminoheptanedioate-D-alanine + 1,6-anhydrous-N-Acetylmuramate  (cytosol_0)
   Genes: Aliivibrio_sp._A37_bc81__testmultiplegenomes.RAST.CDS.1666 or Aliivibrio_sp._A37_bc81__testmultiplegenomes.RAST.CDS.1809

234. UDP-N-acetylmuramate:L-alanyl-gamma-D-glutamyl-meso-diaminopimelate-D-alanine ligase
   ATP + UDP-MurNAc + L-alanine-D-glutamate-meso-2,6-diaminoheptanedioate-D-alanine → ADP + Phosphate + H+ + UDP-N-acetylmuramoyl-L-alanyl-D-gamma-glutamyl-meso-2,6-diaminopimelate-D-alanine  (cytosol_0)
   Genes: Aliivibrio_sp._A37_bc81__testmultiplegenomes.RAST.CDS.2314

235. isohexadecanoyl-Diacylglycerol kinase, EC 2.7.1.107
   ATP + 1,2-Diisohexadecanoyl-sn-glycerol → ADP + 1,2-diisohexadecanoyl-sn-glycerol 3-phosphate  (cytosol_0)
   Genes: Aliivibrio_sp._A37_bc81__testmultiplegenomes.RAST.CDS.2472

236. isohexadecanoyl-phosphatidate cytidylyltransferase, EC 2.7.7.41
   CTP + 1,2-diisohexadecanoyl-sn-glycerol 3-phosphate → PPi + H+ + CDP-1,2-diisohexadecanoylglycerol  (cytosol_0)
   Genes: Aliivibrio_sp._A37_bc81__testmultiplegenomes.RAST.CDS.1466

237. Lysophospholipase L2 (2-acylglycerophosphoglycerol, n-C14:1), EC 3.1.1.5
   H2O + 2-Acyl-sn-glycero-3-phosphoglycerol tetradec-7-enoyl → H+ + Glycerophosphoglycerol + tetradecenoate  (cytosol_0)
   Genes: (Aliivibrio_sp._A37_bc81__testmultiplegenomes.RAST.CDS.3740 or Aliivibrio_sp._A37_bc81__testmultiplegenomes.RAST.CDS.3788) or (Aliivibrio_sp._A37_bc81__testmultiplegenomes.RAST.CDS.1958 or Aliivibrio_sp._A37_bc81__testmultiplegenomes.RAST.CDS.483)

238. diacylglycerol kinase (n-C18:0), EC 2.7.1.107
   ATP + 1,2-Diacyl-sn-glycerol dioctadecanoyl → ADP + 1,2-dioctadecanoyl-sn-glycerol 3-phosphate  (cytosol_0)
   Genes: Aliivibrio_sp._A37_bc81__testmultiplegenomes.RAST.CDS.2472

239. CDP-diacylglycerol synthetase (n-C18:0), EC 2.7.7.41
   CTP + 1,2-dioctadecanoyl-sn-glycerol 3-phosphate → PPi + H+ + CDP-1,2-dioctadecanoylglycerol  (cytosol_0)
   Genes: Aliivibrio_sp._A37_bc81__testmultiplegenomes.RAST.CDS.1466

240. 3-Phospho-D-glyceroyl phosphate phosphohydrolase, EC 3.6.1.7
   H2O + 1,3-Bisphospho-D-glycerate → Phosphate + H+ + 3-Phosphoglycerate  (cytosol_0)
   Genes: Aliivibrio_sp._A37_bc81__testmultiplegenomes.RAST.CDS.969

241. Arbutin 6-phosphate glucohydrolase, EC 3.2.1.86
   H2O + Arbutin-6P ⇌ D-glucose-6-phosphate + Quinol  (cytosol_0)
   Genes: Aliivibrio_sp._A37_bc81__testmultiplegenomes.RAST.CDS.2073

242. D glucose 6 phosphate aldose ketose isomerase, EC 5.3.1.9
   D-glucose-6-phosphate ⇌ D-fructose-6-phosphate  (cytosol_0)
   Genes: Aliivibrio_sp._A37_bc81__testmultiplegenomes.RAST.CDS.2350

243. D mannose 6 phosphate aldose ketose isomerase, EC 5.3.1.8
   D-mannose-6-phosphate ⇌ D-fructose-6-phosphate  (cytosol_0)
   Genes: Aliivibrio_sp._A37_bc81__testmultiplegenomes.RAST.CDS.3280

244. 13-methyl-3-hydroxy-tetra-decanoyl-ACP hydro-lyase, EC 4.2.1.0
   13-methyl-3-hydroxy-tetra-decanoyl-ACP ⇌ H2O + 13-methyl-trans-tetra-dec-2-enoyl-ACP  (cytosol_0)
   Genes: Aliivibrio_sp._A37_bc81__testmultiplegenomes.RAST.CDS.704

245. 6 phospho beta glucosidase
   H2O + Salicin-6P → D-glucose-6-phosphate + Saligenin  (cytosol_0)
   Genes: Aliivibrio_sp._A37_bc81__testmultiplegenomes.RAST.CDS.2073

246. isoheptadecanoyl-Diacylglycerol kinase, EC 2.7.1.107
   ATP + 1,2-Diisoheptadecanoyl-sn-glycerol ⇌ ADP + 1,2-diisoheptadecanoyl-sn-glycerol 3-phosphate  (cytosol_0)
   Genes: Aliivibrio_sp._A37_bc81__testmultiplegenomes.RAST.CDS.2472

247. isoheptadecanoyl-phosphatidate cytidylyltransferase, EC 2.7.7.41
   CTP + 1,2-diisoheptadecanoyl-sn-glycerol 3-phosphate → PPi + H+ + CDP-1,2-diisoheptadecanoylglycerol  (cytosol_0)
   Genes: Aliivibrio_sp._A37_bc81__testmultiplegenomes.RAST.CDS.1466

248. 3-hydroxyacyl-[acyl-carrier-protein] dehydratase (n-C18:0), EC 4.2.1.61
   R-3-Hydroxyoctadecanoyl-acyl-carrierprotein- ⇌ H2O + trans-octadec-2-enoyl-[acyl-carrier protein]  (cytosol_0)
   Genes: Aliivibrio_sp._A37_bc81__testmultiplegenomes.RAST.CDS.1460

249. teichuronic acid (n=45), unlinked, GalNAc-GlcA repeated
   45 UDPglucuronate + 45 UDP-N-acetyl-D-galactosamine ⇌ 45 UDP + 45 UMP + teichuronic acid (GlcA + GalNac, 45 repeating unit)  (cytosol_0)
   Genes: Aliivibrio_sp._A37_bc81__testmultiplegenomes.RAST.CDS.2219

250. 10-methyl-3-hydroxy-dodecanoyl-ACP hydro-lyase, EC 4.2.1.0
   10-methyl-3-hydroxy-dodecanoyl-ACP ⇌ H2O + 10-methyl-trans-dodec-2-enoyl-ACP  (cytosol_0)
   Genes: Aliivibrio_sp._A37_bc81__testmultiplegenomes.RAST.CDS.1460 or Aliivibrio_sp._A37_bc81__testmultiplegenomes.RAST.CDS.704

251. 3-Oxooctodecanoyl-ACP:malonyl-[acyl-carrier-protein] C-acyltransferase (decarboxylating), EC 2.3.1.0
   hexadecanoyl-acp + Malonyl-acyl-carrierprotein- → CO2 + ACP + 3-Oxooctodecanoyl-ACP  (cytosol_0)
   Genes: Aliivibrio_sp._A37_bc81__testmultiplegenomes.RAST.CDS.1190 or Aliivibrio_sp._A37_bc81__testmultiplegenomes.RAST.CDS.1236 or Aliivibrio_sp._A37_bc81__testmultiplegenomes.RAST.CDS.242 or Aliivibrio_sp._A37_bc81__testmultiplegenomes.RAST.CDS.228

252. 3-Hydroxyoctodecanoyl-ACP:NADP+ oxidoreductase, EC 1.1.1.0
   NADPH + H+ + 3-Oxooctodecanoyl-ACP ⇌ NADP + 3-Hydroxyoctodecanoyl-ACP  (cytosol_0)
   Genes: Aliivibrio_sp._A37_bc81__testmultiplegenomes.RAST.CDS.1238

253. trans-Octodec-2-enoyl-ACP hydro-lyase, EC 4.2.1.0
   3-Hydroxyoctodecanoyl-ACP ⇌ H2O + trans-Octodec-2-enoyl-ACP  (cytosol_0)
   Genes: Aliivibrio_sp._A37_bc81__testmultiplegenomes.RAST.CDS.1460

254. isopentadecanoyl-lipoteichoic acid synthesis (n=24), linked, N-acetylglucosamine substituted, EC 2.7.8.-
   24 UDP-N-acetylglucosamine + Isopentadecanoyllipoteichoic acid (n=24), linked, unsubstituted ⇌ 24 UDP + Isopentadecanoyllipoteichoic acid (n=24), linked, N-acetyl-D-glucosamine  (cytosol_0)
   Genes: Aliivibrio_sp._A37_bc81__testmultiplegenomes.RAST.CDS.2228

255. rxn04132
   H2O + 5-Hydroxyisourate → CO2 + H+ + (R)-Allantoin  (cytosol_0)
   Genes: unknown gene

256. nitric oxide, NAD(P)H2:oxygen oxidoreductase, EC 1.14.12.17
   NADH + 2 O2 + 2 NO → NAD + H+ + 2 Nitrate  (cytosol_0)
   Genes: Aliivibrio_sp._A37_bc81__testmultiplegenomes.RAST.CDS.1799

257. anteisopentadecanoyl-Diacylglycerol kinase, EC 2.7.1.107
   ATP + 1,2-Dianteisopentadecanoyl-sn-glycerol ⇌ ADP + 1,2-dianteisopentadecanoyl-sn-glycerol 3-phosphate  (cytosol_0)
   Genes: Aliivibrio_sp._A37_bc81__testmultiplegenomes.RAST.CDS.2472

258. anteisopentadecanoyl-phosphatidate cytidylyltransferase, EC 2.7.7.41
   CTP + 1,2-dianteisopentadecanoyl-sn-glycerol 3-phosphate → PPi + H+ + CDP-1,2-dianteisopentadecanoylglycerol  (cytosol_0)
   Genes: Aliivibrio_sp._A37_bc81__testmultiplegenomes.RAST.CDS.1466

259. 9-methyl-3-hydroxy-decanoyl-ACP hydro-lyase, EC 4.2.1.0
   9-methyl-3-hydroxy-decanoyl-ACP ⇌ H2O + 9-methyl-trans-dec-2-enoyl-ACP  (cytosol_0)
   Genes: Aliivibrio_sp._A37_bc81__testmultiplegenomes.RAST.CDS.704

260. Lysophospholipase L2 (2-acylglycerophosphoethanolamine, n-C14:1), EC 3.1.1.5
   H2O + 2-Acyl-sn-glycero-3-phosphoethanolamine tetradec-7-enoyl → H+ + Glycerophosphoethanolamine + tetradecenoate  (cytosol_0)
   Genes: (Aliivibrio_sp._A37_bc81__testmultiplegenomes.RAST.CDS.3740 or Aliivibrio_sp._A37_bc81__testmultiplegenomes.RAST.CDS.3788) or (Aliivibrio_sp._A37_bc81__testmultiplegenomes.RAST.CDS.483 or Aliivibrio_sp._A37_bc81__testmultiplegenomes.RAST.CDS.1958)

261. FACOAL140(ISO), EC 6.2.1.3
   ATP + CoA + fa1 → PPi + AMP + fa1coa  (cytosol_0)
   Genes: Aliivibrio_sp._A37_bc81__testmultiplegenomes.RAST.CDS.1736 or Aliivibrio_sp._A37_bc81__testmultiplegenomes.RAST.CDS.1745 or Aliivibrio_sp._A37_bc81__testmultiplegenomes.RAST.CDS.2601 or Aliivibrio_sp._A37_bc81__testmultiplegenomes.RAST.CDS.1198

262. nitric oxide, NADPH2:oxygen oxidoreductase, EC 1.14.12.17
   NADPH + 2 O2 + 2 NO → NADP + H+ + 2 Nitrate  (cytosol_0)
   Genes: Aliivibrio_sp._A37_bc81__testmultiplegenomes.RAST.CDS.1799

263. PPTT, EC 2.5.1.-, 2.5.1.33
   Isopentenyldiphosphate + pendp → PPi + H+ + all-trans-Hexaprenyl diphosphate  (cytosol_0)
   Genes: Aliivibrio_sp._A37_bc81__testmultiplegenomes.RAST.CDS.2326

264. trans-hexaprenyltranstransferase, EC 2.5.1.-, 2.5.1.30
   Isopentenyldiphosphate + all-trans-Hexaprenyl diphosphate → PPi + H+ + all-trans-Heptaprenyl diphosphate  (cytosol_0)
   Genes: Aliivibrio_sp._A37_bc81__testmultiplegenomes.RAST.CDS.2326

265. FACOAL170(ISO), EC 6.2.1.3
   ATP + CoA + fa11 → PPi + AMP + fa11coa  (cytosol_0)
   Genes: Aliivibrio_sp._A37_bc81__testmultiplegenomes.RAST.CDS.1198 or Aliivibrio_sp._A37_bc81__testmultiplegenomes.RAST.CDS.2601 or Aliivibrio_sp._A37_bc81__testmultiplegenomes.RAST.CDS.1736 or Aliivibrio_sp._A37_bc81__testmultiplegenomes.RAST.CDS.1745

266. 4-methyl-3-hydroxy-hexanoyl-ACP hydro-lyase, EC 4.2.1.0
   4-methyl-3-hydroxy-hexanoyl-ACP ⇌ H2O + 4-methyl-trans-hex-2-enoyl-ACP  (cytosol_0)
   Genes: Aliivibrio_sp._A37_bc81__testmultiplegenomes.RAST.CDS.1460 or Aliivibrio_sp._A37_bc81__testmultiplegenomes.RAST.CDS.704

267. stearoyl-lipoteichoic acid synthesis (n=24), linked, N-acetylglucosamine substituted, EC 2.7.8.-
   24 UDP-N-acetylglucosamine + Stearoyllipoteichoic acid (n=24), linked, unsubstituted ⇌ 24 UDP + Stearoyllipoteichoic acid (n=24), linked, N-acetyl-D-glucosamine  (cytosol_0)
   Genes: Aliivibrio_sp._A37_bc81__testmultiplegenomes.RAST.CDS.2228

268. FACOAL150(ISO), EC 6.2.1.3
   ATP + CoA + fa3 → PPi + AMP + fa3coa  (cytosol_0)
   Genes: Aliivibrio_sp._A37_bc81__testmultiplegenomes.RAST.CDS.2601 or Aliivibrio_sp._A37_bc81__testmultiplegenomes.RAST.CDS.1736 or Aliivibrio_sp._A37_bc81__testmultiplegenomes.RAST.CDS.1745 or Aliivibrio_sp._A37_bc81__testmultiplegenomes.RAST.CDS.1198

269. isohexadecanoyl-lipoteichoic acid synthesis (n=24), linked, N-acetylglucosamine substituted, EC 2.7.8.-
   24 UDP-N-acetylglucosamine + Isohexadecanoyllipoteichoic acid (n=24), linked, unsubstituted ⇌ 24 UDP + Isohexadecanoyllipoteichoic acid (n=24), linked, N-acetyl-D-glucosamine  (cytosol_0)
   Genes: Aliivibrio_sp._A37_bc81__testmultiplegenomes.RAST.CDS.2228

270. Lysophospholipase L2 (2-acylglycerophosphotidate, n-C14:1), EC 3.1.1.5
   H2O + 2-tetradec-7-enoyl-sn-glycerol 3-phosphate → 2 H+ + Glycerol-3-phosphate + tetradecenoate  (cytosol_0)
   Genes: (Aliivibrio_sp._A37_bc81__testmultiplegenomes.RAST.CDS.3788 or Aliivibrio_sp._A37_bc81__testmultiplegenomes.RAST.CDS.3740) or (Aliivibrio_sp._A37_bc81__testmultiplegenomes.RAST.CDS.483 or Aliivibrio_sp._A37_bc81__testmultiplegenomes.RAST.CDS.1958)

271. murein D,D-endopeptidase (murein4px4px4p) (periplasm)
   H2O + three disacharide linked murein units (tetrapeptide crosslinked tetrapeptide (A2pm->D-ala) & tetrapeptide corsslinked tetrapeptide (A2pm->D-ala)) (middle of chain) ⇌ three disacharide linked murein units (tetrapeptide crosslinked tetrapeptide (A2pm->D-ala), one uncrosslinked tetrapaptide) (middle of chain)  (cytosol_0)
   Genes: Aliivibrio_sp._A37_bc81__testmultiplegenomes.RAST.CDS.130 or Aliivibrio_sp._A37_bc81__testmultiplegenomes.RAST.CDS.2542

272. diacylglycerol kinase (n-C12:0), EC 2.7.1.107
   ATP + 1,2-Diacyl-sn-glycerol didodecanoyl → ADP + 1,2-didodecanoyl-sn-glycerol 3-phosphate  (cytosol_0)
   Genes: Aliivibrio_sp._A37_bc81__testmultiplegenomes.RAST.CDS.2472

273. CDP-diacylglycerol synthetase (n-C12:0), EC 2.7.7.41
   CTP + 1,2-didodecanoyl-sn-glycerol 3-phosphate → PPi + H+ + CDP-1,2-didodecanoylglycerol  (cytosol_0)
   Genes: Aliivibrio_sp._A37_bc81__testmultiplegenomes.RAST.CDS.1466

274. nucleoside-triphosphatase (XTP), EC 3.6.1.-, 3.6.1.15
   H2O + XTP → Phosphate + H+ + XDP  (cytosol_0)
   Genes: Aliivibrio_sp._A37_bc81__testmultiplegenomes.RAST.CDS.2630

275. Gp4G hydrolase
   H2O + GppppG ⇌ 2 GDP  (cytosol_0)
   Genes: Aliivibrio_sp._A37_bc81__testmultiplegenomes.RAST.CDS.2333

276. 6 phospho beta D glucosyl 1 4 D glucose 6 phosphoglucohydrolase, EC 3.2.1.86
   H2O + cellobiose 6-phoshate → D-Glucose + D-glucose-6-phosphate  (cytosol_0)
   Genes: Aliivibrio_sp._A37_bc81__testmultiplegenomes.RAST.CDS.2073

277. Amylomaltase (maltohexaose), EC 2.4.1.25
   Maltose + Maltohexaose ⇌ D-Glucose + Maltoheptaose  (cytosol_0)
   Genes: Aliivibrio_sp._A37_bc81__testmultiplegenomes.RAST.CDS.2756

278. Undecaprenyl-diphospho-N-acetylmuramoyl-(N-acetylglucosamine)-, EC 6.3.1.2
   ATP + NH3 + Undecaprenyl-diphospho-N-acetylmuramoyl--N-acetylglucosamine-L-ala-D-glu-meso-2-6-diaminopimeloyl-D-ala-D-ala → ADP + Phosphate + H+ + Undecaprenyl-diphospho-N-acetylmuramoyl-(N-acetylglucosamine)-L-alanyl-D-glutaminyl-meso-2,6-diaminopimeloyl-D-alanyl-D-alanine  (cytosol_0)
   Genes: Aliivibrio_sp._A37_bc81__testmultiplegenomes.RAST.CDS.2146

279. rxn04133
   H2O + 5-Hydroxyisourate → CO2 + H+ + Allantoin  (cytosol_0)
   Genes: unknown gene

280. Maltodextrin phosphorylase (maltohexaose)
   Phosphate + Maltohexaose ⇌ Glucose-1-phosphate + Maltopentaose  (cytosol_0)
   Genes: Aliivibrio_sp._A37_bc81__testmultiplegenomes.RAST.CDS.2755

281. Maltodextrin phosphorylase (maltopentaose)
   Phosphate + Maltopentaose ⇌ Glucose-1-phosphate + Maltotetraose  (cytosol_0)
   Genes: Aliivibrio_sp._A37_bc81__testmultiplegenomes.RAST.CDS.2755

282. 3-hydroxyacyl-[acyl-carrier-protein] dehydratase (n-C14:1), EC 4.2.1.61
   (R)-3-hydroxy-cis-myristol-7-eoyl-[acyl-carrier protein] ⇌ H2O + trans-3-cis-7-myristoleoyl-[acyl-carrier protein]  (cytosol_0)
   Genes: Aliivibrio_sp._A37_bc81__testmultiplegenomes.RAST.CDS.1460 or Aliivibrio_sp._A37_bc81__testmultiplegenomes.RAST.CDS.704

283. myristoyl-lipoteichoic acid synthesis (n=24), linked, N-acetylglucosamine substituted, EC 2.7.8.-
   24 UDP-N-acetylglucosamine + Myristoyllipoteichoic acid (n=24), linked, unsubstituted ⇌ 24 UDP + Myristoyllipoteichoic acid (n=24), linked, N-acetyl-D-glucosamine  (cytosol_0)
   Genes: Aliivibrio_sp._A37_bc81__testmultiplegenomes.RAST.CDS.2228

284. Cystathionine L-homocysteine-lyase (deaminating), EC 4.4.1.8
   H2O + Cystathionine → NH3 + Pyruvate + Homocysteine  (cytosol_0)
   Genes: Aliivibrio_sp._A37_bc81__testmultiplegenomes.RAST.CDS.598

285. UTP pyruvate 2 O phosphotransferase, EC 2.7.1.40
   Pyruvate + UTP → UDP + Phosphoenolpyruvate + H+  (cytosol_0)
   Genes: Aliivibrio_sp._A37_bc81__testmultiplegenomes.RAST.CDS.2989 or Aliivibrio_sp._A37_bc81__testmultiplegenomes.RAST.CDS.1738

286. CTP pyruvate 2 O phosphotransferase, EC 2.7.1.40
   Pyruvate + CTP → Phosphoenolpyruvate + H+ + CDP  (cytosol_0)
   Genes: Aliivibrio_sp._A37_bc81__testmultiplegenomes.RAST.CDS.2989 or Aliivibrio_sp._A37_bc81__testmultiplegenomes.RAST.CDS.1738

287. 4-amino-2-methyl-5-phosphomethylpyrimidine synthetase
   H2O + NAD + AIR ⇌ NADH + 2 Formate + 4 H+ + 4-Amino-5-phosphomethyl-2-methylpyrimidine  (cytosol_0)
   Genes: Aliivibrio_sp._A37_bc81__testmultiplegenomes.RAST.CDS.2078

288. isotetradecanoyl-Diacylglycerol kinase, EC 2.7.1.107
   ATP + 1,2-Diisotetradecanoyl-sn-glycerol ⇌ ADP + 1,2-diisotetradecanoyl-sn-glycerol 3-phosphate  (cytosol_0)
   Genes: Aliivibrio_sp._A37_bc81__testmultiplegenomes.RAST.CDS.2472

289. isotetradecanoyl-phosphatidate cytidylyltransferase, EC 2.7.7.41
   CTP + 1,2-diisotetradecanoyl-sn-glycerol 3-phosphate → PPi + H+ + CDP-1,2-diisotetradecanoylglycerol  (cytosol_0)
   Genes: Aliivibrio_sp._A37_bc81__testmultiplegenomes.RAST.CDS.1466

290. isotetradecanoyl-lipoteichoic acid synthesis (n=24), linked, N-acetylglucosamine substituted, EC 2.7.8.-
   24 UDP-N-acetylglucosamine + Isotetradecanoyllipoteichoic acid (n=24), linked, unsubstituted ⇌ 24 UDP + Isotetradecanoyllipoteichoic acid (n=24), linked, N-acetyl-D-glucosamine  (cytosol_0)
   Genes: Aliivibrio_sp._A37_bc81__testmultiplegenomes.RAST.CDS.2228

291. Nucleoside triphosphate pyrophosphorylase (dttp), EC 3.6.1.-
   H2O + TTP → PPi + 2 H+ + dTMP  (cytosol_0)
   Genes: Aliivibrio_sp._A37_bc81__testmultiplegenomes.RAST.CDS.1558

292. Ferrocytochrome-c:hydrogen-peroxide oxidoreductase, EC 1.11.1.5
   2 H2O + 2 Cytochrome c3+ → H2O2 + 2 H+ + 2 Cytochrome c2+  (cytosol_0)
   Genes: Aliivibrio_sp._A37_bc81__testmultiplegenomes.RAST.CDS.1534

293. diacylglycerol kinase (n-C14:0), EC 2.7.1.107
   ATP + 1,2-Diacyl-sn-glycerol ditetradecanoyl → ADP + 1,2-ditetradecanoyl-sn-glycerol 3-phosphate  (cytosol_0)
   Genes: Aliivibrio_sp._A37_bc81__testmultiplegenomes.RAST.CDS.2472

294. (S)-2-Aceto-2-hydroxybutanoate pyruvate-lyase (carboxylating), EC 2.2.1.6
   2-Oxobutyrate + 2-Hydroxyethyl-ThPP ⇌ TPP + 2-Aceto-2-hydroxybutanoate  (cytosol_0)
   Genes: (Aliivibrio_sp._A37_bc81__testmultiplegenomes.RAST.CDS.1743 or Aliivibrio_sp._A37_bc81__testmultiplegenomes.RAST.CDS.2025 or Aliivibrio_sp._A37_bc81__testmultiplegenomes.RAST.CDS.2234) and (Aliivibrio_sp._A37_bc81__testmultiplegenomes.RAST.CDS.2026 or Aliivibrio_sp._A37_bc81__testmultiplegenomes.RAST.CDS.1742)

295. 4-(phosphonooxy)threonine:NAD oxidoreductase, EC 1.1.1.262
   NAD + 4-(Phosphonooxy)-threonine → NADH + CO2 + 3-Amino-2-oxopropyl phosphate  (cytosol_0)
   Genes: Aliivibrio_sp._A37_bc81__testmultiplegenomes.RAST.CDS.2335

296. diacylglycerol kinase (n-C16:1), EC 2.7.1.107
   ATP + 1,2-Diacyl-sn-glycerol dihexadec-9-enoyl → ADP + 1,2-dihexadec-9-enoyl-sn-glycerol 3-phosphate  (cytosol_0)
   Genes: Aliivibrio_sp._A37_bc81__testmultiplegenomes.RAST.CDS.2472

297. CDP-diacylglycerol synthetase (n-C16:1), EC 2.7.7.41
   CTP + 1,2-dihexadec-9-enoyl-sn-glycerol 3-phosphate → PPi + H+ + CDP-1,2-dihexadec-9-enoylglycerol  (cytosol_0)
   Genes: Aliivibrio_sp._A37_bc81__testmultiplegenomes.RAST.CDS.1466

298. rxn42230_c0, EC 2.5.1.17
   2 ATP + Reduced-Flavoproteins + 2 Cbi(II) ⇌ 3 H+ + 2 Triphosphate + 2 Adenosyl cobinamide + Oxidized-Flavoproteins  (cytosol_0)
   Genes: Aliivibrio_sp._A37_bc81__testmultiplegenomes.RAST.CDS.3564 or (Aliivibrio_sp._A37_bc81__testmultiplegenomes.RAST.CDS.1248 or Aliivibrio_sp._A37_bc81__testmultiplegenomes.RAST.CDS.3670)

299. Triphosphate phosphohydrolase, EC 3.6.1.1, 3.6.1.25
   H2O + Triphosphate → Phosphate + PPi + 2 H+  (cytosol_0)
   Genes: Aliivibrio_sp._A37_bc81__testmultiplegenomes.RAST.CDS.1718

300. adenylate kinase (Inorganic triphosphate)
   AMP + Triphosphate ⇌ ADP + PPi  (cytosol_0)
   Genes: Aliivibrio_sp._A37_bc81__testmultiplegenomes.RAST.CDS.177

301. RXN-13329
   NH3 + Glyoxalate → H2O + Iminoglycine  (cytosol_0)
   Genes: unknown gene

302. cyclic bis(3->5')diguanylate 3-guanylylhydrolase, EC 3.1.4.52
   H2O + cdiGMP ⇌ H+ + 5'-Phosphoguanylyl(3'->5')guanosine  (cytosol_0)
   Genes: Aliivibrio_sp._A37_bc81__testmultiplegenomes.RAST.CDS.2143

303. enterobactin Fe(III) binding (spontaneous)
   Enterobactin + fe3 → Fe-enterochlin  (extracellular_0)
   Genes: unknown gene

304. LPS heptose kinase I (LPS core synthesis)
   ATP + heptosyl-heptosyl-kdo2-lipidA → phospho-heptosyl-heptosyl-kdo2-lipidA + 4 H+ + ADP  (cytosol_0)
   Genes: unknown gene

305. heptosyltransferase III (LPS core synthesis)
   ADP-L-glycero-D-manno-heptose + phospho-heptosyl-heptosyl-kdo2-lipidA → heptosyl-phospho-heptosyl-heptosyl-kdo2-lipidA + ADP  (cytosol_0)
   Genes: unknown gene

306. LPS heptose kinase II (LPS core synthesis)
   heptosyl-phospho-heptosyl-heptosyl-kdo2-lipidA + ATP → ADP + H+ + phospho-heptosyl-phospho-heptosyl-heptosyl-kdo2-lipidA  (cytosol_0)
   Genes: unknown gene

307. 3-deoxy-D-manno-octulosonic acid transferase III (LPS core biosynthesis)
   CMP-KDO + phospho-heptosyl-phospho-heptosyl-heptosyl-kdo2-lipidA → CMP + kdo-phospho-heptosyl-phospho-heptosyl-heptosyl-kdo2-lipidA + H+  (cytosol_0)
   Genes: unknown gene

308. rhamnosyltransferase I (LPS core biosynthesis)
   kdo-phospho-heptosyl-phospho-heptosyl-heptosyl-kdo2-lipidA + 4 H+ + dTDP-rhamnose → inner core oligosaccharide lipid A + dTDP  (cytosol_0)
   Genes: unknown gene

309. glucosyltransferase I (LPS core synthesis)
   inner core oligosaccharide lipid A + UDP-glucose → UDP + 4 H+ + glucosyl-inner core oligosaccharide lipid A  (cytosol_0)
   Genes: unknown gene

310. galactosyltransferase I (LPS core synthesis)
   UDP-glucose + glucosyl-inner core oligosaccharide lipid A → galactosyl-glucosyl-inner core oligosaccharide lipid A + UDP  (cytosol_0)
   Genes: unknown gene

311. glucosyltransferase II (LPS core synthesis)
   UDP-glucose + galactosyl-glucosyl-inner core oligosaccharide lipid A → glucosyl-galactosyl-glucosyl-inner core oligosaccharide lipid A + UDP  (cytosol_0)
   Genes: unknown gene

312. glucosyltransferase III (LPS core synthesis)
   glucosyl-galactosyl-glucosyl-inner core oligosaccharide lipid A + UDP-glucose → UDP + glucosyl-glucosyl-galactosyl-glucosyl-inner core oligosaccharide lipid A  (cytosol_0)
   Genes: unknown gene

313. heptosyltransferase IV (LPS core synthesis)
   ADP-L-glycero-D-manno-heptose + glucosyl-glucosyl-galactosyl-glucosyl-inner core oligosaccharide lipid A → core oligosaccharide lipid A + ADP  (cytosol_0)
   Genes: unknown gene

314. (E)-4-hydroxy-3-methylbut-2-en-1-yl-diphosphate:protein-disulfide, EC 1.17.4.3
   2-C-methyl-D-erythritol2-4-cyclodiphosphate + Protein dithiol → 1-Hydroxy-2-methyl-2-butenyl 4-diphosphate + Protein disulfide + H2O  (cytosol_0)
   Genes: unknown gene

315. biotin-carboxyl-carrier-protein:carbon-dioxide ligase (ADP-forming), EC 6.3.4.14
   ATP + H2CO3 + Holo-[carboxylase] → ADP + Phosphate + H+ + Carboxybiotin-carboxyl-carrier protein  (cytosol_0)
   Genes: Aliivibrio_sp._A37_bc81__testmultiplegenomes.RAST.CDS.1902 and Aliivibrio_sp._A37_bc81__testmultiplegenomes.RAST.CDS.1861 and Aliivibrio_sp._A37_bc81__testmultiplegenomes.RAST.CDS.1862

316. Acetyl-CoA:carbon-dioxide ligase (ADP-forming), EC 6.4.1.2
   Acetyl-CoA + Carboxybiotin-carboxyl-carrier protein → Malonyl-CoA + Holo-[carboxylase]  (cytosol_0)
   Genes: Aliivibrio_sp._A37_bc81__testmultiplegenomes.RAST.CDS.1455 and Aliivibrio_sp._A37_bc81__testmultiplegenomes.RAST.CDS.1184

317. reduced riboflavin NAD plus oxidoreductase, EC 1.5.1.30, 1.5.1.41
   NADH + 2 H+ + Riboflavin ⇌ NAD + Reduced riboflavin  (cytosol_0)
   Genes: Aliivibrio_sp._A37_bc81__testmultiplegenomes.RAST.CDS.2112

318. reduced-riboflavin:NADP+ oxidoreductase, EC 1.5.1.30, 1.5.1.41
   NADP + Reduced riboflavin ⇌ NADPH + 2 H+ + Riboflavin  (cytosol_0)
   Genes: Aliivibrio_sp._A37_bc81__testmultiplegenomes.RAST.CDS.2112